Clusters of the STRING functional association network
Organism: Daphnia magna

Mixed, incl. Yip1 domain, and PRA1 family protein: APZ42_018347, APZ42_020655, APZ42_012204, APZ42_034310, APZ42_033596, APZ42_025547, APZ42_022738, APZ42_019265, APZ42_018199, APZ42_016945
Ubiquitin-specific protease binding, and PRA1 family protein: APZ42_018347, APZ42_012204, APZ42_034310, APZ42_022738, APZ42_019265
TGF-beta, propeptide, and Ser/Thr protein kinase, TGFB receptor: APZ42_011069, APZ42_015017, APZ42_034408, APZ42_033023, APZ42_032315
Mixed, incl. Degradation of aromatic compounds, and Macoilin: APZ42_021012, APZ42_010894, EOG090X09ZA, APZ42_024030, APZ42_018146, APZ42_016144, APZ42_015617, APZ42_014601, EOG090X0J87, APZ42_021703, APZ42_020986, APZ42_016954
Mixed, incl. Degradation of aromatic compounds, and Macoilin: APZ42_021012, EOG090X09ZA, APZ42_024030, APZ42_018146, APZ42_015617, APZ42_020986, APZ42_016954
Ubiquitin carboxyl-terminal hydrolase, and Late endosome to vacuole transport via multivesicular body sorting pathway: APZ42_010894, APZ42_016144, APZ42_014601, EOG090X0J87, APZ42_021703
Mixed, incl. Negative regulation of activity of TFAP2 (AP-2) family transcription factors, and Leucine-binding protein domain: APZ42_014836, APZ42_022762, APZ42_029724, APZ42_026740, APZ42_015358, APZ42_012163, APZ42_003295, APZ42_003116, APZ42_003032, APZ42_032521, APZ42_030481, APZ42_030529, APZ42_030532, APZ42_030533, APZ42_028833, APZ42_028091, APZ42_020741, APZ42_019964, APZ42_018884
Mixed, incl. Negative regulation of activity of TFAP2 (AP-2) family transcription factors, and Potassium channel tetramerisation-type BTB domain: APZ42_022762, APZ42_029724, APZ42_015358, APZ42_012163, APZ42_032521, APZ42_030481, APZ42_028833, APZ42_028091, APZ42_020741, APZ42_019964, APZ42_018884
Negative regulation of activity of TFAP2 (AP-2) family transcription factors, and Regulation of locomotion involved in locomotory behavior: APZ42_029724, APZ42_012163, APZ42_032521, APZ42_028833, APZ42_019964, APZ42_018884
Mixed, incl. Leucine-binding protein domain, and GPCR family 3, GABA-B receptor: APZ42_003295, APZ42_003116, APZ42_003032, APZ42_030529, APZ42_030532, APZ42_030533
Ribonuclease H superfamily, and Reverse transcriptase, RNase H-like domain: APZ42_006617, APZ42_025939, APZ42_015729, APZ42_015720, APZ42_010697, APZ42_010569, APZ42_010550, APZ42_010461, APZ42_010080, APZ42_009944, APZ42_009913, APZ42_009409, APZ42_009382, APZ42_009270, APZ42_008811, APZ42_008279, APZ42_008103, APZ42_006352, APZ42_006346, APZ42_005206, APZ42_004481, APZ42_004403, APZ42_004115, APZ42_003344, APZ42_001436, APZ42_001347, APZ42_000463, APZ42_000229, APZ42_034276, APZ42_031060, APZ42_029945, APZ42_029873, APZ42_029739, APZ42_026208, APZ42_026145, APZ42_025319
Ribonuclease H superfamily, and Reverse transcriptase, RNase H-like domain: APZ42_015720, APZ42_010697, APZ42_010461, APZ42_010080, APZ42_009913, APZ42_009409, APZ42_009382, APZ42_009270, APZ42_008811, APZ42_008279, APZ42_008103, APZ42_006352, APZ42_006346, APZ42_005206, APZ42_004481, APZ42_004403, APZ42_004115, APZ42_003344, APZ42_001436, APZ42_001347, APZ42_000463, APZ42_000229, APZ42_034276, APZ42_031060, APZ42_029945, APZ42_029873, APZ42_029739, APZ42_026208, APZ42_026145, APZ42_025319
Mostly uncharacterized, incl. Glucoamylase, active site, and Envelope fusion protein-like: APZ42_015720, APZ42_010697, APZ42_009409, APZ42_009270, APZ42_008811, APZ42_008279, APZ42_008103, APZ42_006346, APZ42_005206, APZ42_004481, APZ42_001436, APZ42_001347, APZ42_000463, APZ42_031060, APZ42_029945, APZ42_026208
Envelope fusion protein-like, and Ribonuclease H superfamily: APZ42_015720, APZ42_010697, APZ42_008279, APZ42_008103, APZ42_006346, APZ42_005206, APZ42_004481, APZ42_001436, APZ42_031060, APZ42_029945, APZ42_026208
Mixed, incl. Envelope fusion protein-like, and Methyltransferase: APZ42_008279, APZ42_008103, APZ42_031060, APZ42_029945, APZ42_026208
Dwarfin, and Ubiquitin-dependent SMAD protein catabolic process: EOG090X0EYT, APZ42_027334, APZ42_016151, APZ42_012048, APZ42_031733, APZ42_024794, APZ42_024721
Glucoamylase, active site, and Ribonuclease H superfamily: APZ42_009409, APZ42_009270, APZ42_008811, APZ42_001347, APZ42_000463
Reverse transcriptase, RNase H-like domain, and Ribonuclease H superfamily: APZ42_010461, APZ42_010080, APZ42_009913, APZ42_009382, APZ42_006352, APZ42_004403, APZ42_004115, APZ42_003344, APZ42_000229, APZ42_034276, APZ42_029873, APZ42_029739, APZ42_026145, APZ42_025319
Ribonuclease H superfamily, and Reverse transcriptase, RNase H-like domain: APZ42_009382, APZ42_004115, APZ42_003344, APZ42_000229, APZ42_034276, APZ42_029873, APZ42_026145
Reverse transcriptase, RNase H-like domain, and Reverse transcriptase/retrotransposon-derived protein, RNase H-like domain: APZ42_010461, APZ42_010080, APZ42_006352, APZ42_004403, APZ42_029739, APZ42_025319
Ribonuclease H superfamily: APZ42_006617, APZ42_025939, APZ42_015729, APZ42_010569, APZ42_010550, APZ42_009944
Mixed, incl. LDOC1-related, and DNA/RNA polymerase superfamily: APZ42_010193, APZ42_008572, APZ42_007785, APZ42_004739, APZ42_009686, APZ42_002233, APZ42_024795, APZ42_013919, APZ42_013842, APZ42_010543, APZ42_010290, APZ42_010036, APZ42_009892, APZ42_009874, APZ42_009428, APZ42_009250, APZ42_008320, APZ42_007712, APZ42_007143, APZ42_006593, APZ42_006392, APZ42_006146, APZ42_001602, APZ42_001260, APZ42_001050, APZ42_034206, APZ42_034024, APZ42_033956, APZ42_033160, APZ42_030192, APZ42_030132, APZ42_028889, APZ42_024982, APZ42_017102
LDOC1-related, and DNA/RNA polymerase superfamily: APZ42_010193, APZ42_007785, APZ42_009686, APZ42_024795, APZ42_013919, APZ42_009892, APZ42_009874, APZ42_008320, APZ42_006593, APZ42_006392, APZ42_001602, APZ42_001260, APZ42_001050, APZ42_034206, APZ42_033956, APZ42_033160, APZ42_030192, APZ42_030132, APZ42_028889, APZ42_017102
LDOC1-related, and DNA/RNA polymerase superfamily: APZ42_010193, APZ42_009686, APZ42_009892, APZ42_009874, APZ42_008320, APZ42_001602, APZ42_001260, APZ42_001050, APZ42_034206, APZ42_030192, APZ42_030132, APZ42_028889
LDOC1-related, and DNA/RNA polymerase superfamily: APZ42_010193, APZ42_009686, APZ42_001260, APZ42_030192, APZ42_030132, APZ42_028889
Mixed, incl. Integrase zinc-binding domain: APZ42_007785, APZ42_024795, APZ42_013919, APZ42_006593, APZ42_033956, APZ42_033160
Mostly uncharacterized, incl. Reverse transcriptase, RNase H-like domain: APZ42_008572, APZ42_004739, APZ42_002233, APZ42_013842, APZ42_010543, APZ42_010290, APZ42_010036, APZ42_009428, APZ42_009250, APZ42_007712, APZ42_007143, APZ42_006146, APZ42_034024
Mixed, incl. Reverse transcriptase, RNase H-like domain: APZ42_013842, APZ42_010543, APZ42_010290, APZ42_009250, APZ42_006146
Mixed, incl. Integrase zinc-binding domain, and Zinc finger: APZ42_008959, APZ42_006574, APZ42_005048, APZ42_004667, APZ42_004402, APZ42_001222, APZ42_005069, APZ42_004798, APZ42_009713, APZ42_026005, APZ42_004799, APZ42_003925, APZ42_014028, APZ42_013481, APZ42_012946, APZ42_010367, APZ42_009986, APZ42_009921, APZ42_009513, APZ42_009130, APZ42_008700, APZ42_008052, APZ42_007532, APZ42_007078, APZ42_006572, APZ42_006567, APZ42_006266, APZ42_006162, APZ42_005936, APZ42_005255, APZ42_004837, APZ42_004101, APZ42_002507, APZ42_001892, APZ42_001379, APZ42_001234, APZ42_001233, APZ42_001140, APZ42_001046, APZ42_000987, APZ42_000982, APZ42_000862, APZ42_000796, APZ42_034613, APZ42_034197, APZ42_033949, APZ42_033934, APZ42_033587, APZ42_031394, APZ42_031277, APZ42_029987, APZ42_029750, APZ42_028002, APZ42_025996, APZ42_025059, APZ42_018266
Mixed, incl. Integrase zinc-binding domain, and Zinc finger: APZ42_008959, APZ42_006574, APZ42_005048, APZ42_004667, APZ42_004402, APZ42_001222, APZ42_005069, APZ42_004798, APZ42_009713, APZ42_026005, APZ42_004799, APZ42_003925, APZ42_014028, APZ42_012946, APZ42_009986, APZ42_009921, APZ42_009513, APZ42_009130, APZ42_008700, APZ42_008052, APZ42_007532, APZ42_007078, APZ42_006572, APZ42_006567, APZ42_006266, APZ42_006162, APZ42_005936, APZ42_005255, APZ42_004837, APZ42_004101, APZ42_002507, APZ42_001892, APZ42_001379, APZ42_001234, APZ42_001140, APZ42_001046, APZ42_000987, APZ42_000982, APZ42_000862, APZ42_034613, APZ42_034197, APZ42_033949, APZ42_033934, APZ42_031394, APZ42_031277, APZ42_029750, APZ42_028002, APZ42_025996, APZ42_025059, APZ42_018266
Mixed, incl. Integrase zinc-binding domain, and Zinc finger: APZ42_008959, APZ42_006574, APZ42_005048, APZ42_004667, APZ42_004402, APZ42_001222, APZ42_005069, APZ42_004798, APZ42_009713, APZ42_004799, APZ42_003925, APZ42_014028, APZ42_009921, APZ42_009513, APZ42_009130, APZ42_008700, APZ42_008052, APZ42_007532, APZ42_006572, APZ42_006567, APZ42_006266, APZ42_006162, APZ42_005936, APZ42_005255, APZ42_004837, APZ42_004101, APZ42_002507, APZ42_001892, APZ42_001379, APZ42_001234, APZ42_001046, APZ42_000982, APZ42_000862, APZ42_034613, APZ42_034197, APZ42_033949, APZ42_031277, APZ42_028002, APZ42_025996, APZ42_025059, APZ42_018266
Mixed, incl. Integrase zinc-binding domain, and Zinc finger: APZ42_008959, APZ42_006574, APZ42_005048, APZ42_004667, APZ42_004402, APZ42_001222, APZ42_005069, APZ42_004798, APZ42_009713, APZ42_004799, APZ42_014028, APZ42_009921, APZ42_009513, APZ42_009130, APZ42_008700, APZ42_006572, APZ42_006567, APZ42_006266, APZ42_006162, APZ42_005936, APZ42_005255, APZ42_004837, APZ42_002507, APZ42_001892, APZ42_001379, APZ42_001234, APZ42_000982, APZ42_000862, APZ42_034613, APZ42_034197, APZ42_033949, APZ42_031277, APZ42_028002, APZ42_025996, APZ42_025059, APZ42_018266
Mixed, incl. Zinc finger, and H2C2 zinc finger: APZ42_006574, APZ42_005048, APZ42_004667, APZ42_004402, APZ42_001222, APZ42_005069, APZ42_004798, APZ42_009713, APZ42_014028, APZ42_009921, APZ42_009513, APZ42_009130, APZ42_008700, APZ42_006572, APZ42_006567, APZ42_006266, APZ42_006162, APZ42_005936, APZ42_005255, APZ42_004837, APZ42_002507, APZ42_001892, APZ42_001379, APZ42_001234, APZ42_000982, APZ42_034613, APZ42_034197, APZ42_033949, APZ42_031277, APZ42_028002, APZ42_025059
Mixed, incl. Zinc finger, and H2C2 zinc finger: APZ42_006574, APZ42_005048, APZ42_004667, APZ42_004402, APZ42_001222, APZ42_005069, APZ42_014028, APZ42_009513, APZ42_009130, APZ42_008700, APZ42_006572, APZ42_006567, APZ42_006266, APZ42_006162, APZ42_005936, APZ42_005255, APZ42_004837, APZ42_001379, APZ42_001234, APZ42_000982, APZ42_034613, APZ42_034197, APZ42_033949, APZ42_031277, APZ42_028002, APZ42_025059
Mixed, incl. Zinc finger, and Integrase zinc-binding domain: APZ42_006574, APZ42_004667, APZ42_005069, APZ42_009130, APZ42_006567, APZ42_006266, APZ42_006162, APZ42_005936, APZ42_005255, APZ42_001379, APZ42_033949, APZ42_031277, APZ42_028002, APZ42_025059
Mixed, incl. Zinc finger, and Reverse transcriptase, RNase H-like domain: APZ42_009130, APZ42_006567, APZ42_006266, APZ42_005255, APZ42_001379, APZ42_028002, APZ42_025059
Integrase zinc-binding domain, and Zinc finger: APZ42_006574, APZ42_004667, APZ42_005069, APZ42_006162, APZ42_005936, APZ42_033949, APZ42_031277
Mixed, incl. H2C2 zinc finger, and Zinc finger: APZ42_005048, APZ42_004402, APZ42_001222, APZ42_014028, APZ42_009513, APZ42_008700, APZ42_006572, APZ42_004837, APZ42_001234, APZ42_000982, APZ42_034613, APZ42_034197
Mixed, incl. Integrase zinc-binding domain: APZ42_004402, APZ42_001222, APZ42_009513, APZ42_008700, APZ42_000982
Integrase, catalytic core, and Integrase zinc-binding domain: APZ42_004798, APZ42_009713, APZ42_009921, APZ42_002507, APZ42_001892
